Pyrimidine degradation in Rickettsia prowazekii Madrid E

Genome GCF_000195735.1 (Alphaproteobacteria); 1 of 7 orthologous groups present.

- RutF, NADH-flavin reductase (COG1853; EC 1.5.1.42): RP_RS00755 (WP_010886218.1, 161 aa)
  FMNH2 + NAD(+) = FMN + NADH + 2 H(+)
Not found in this genome: SsuD (COG2141), PncA (COG1335), RidA (COG0251), NfnB (COG0778), YdfG (COG4221), UraA (COG2233)
